Xylan Metabolism in Sediminibacterium ginsengisoli DSM 22335
Subsystem of EMBL GEMs Sediminibacterium ginsengisoli DSM 22335, a genome-scale metabolic model of Sediminibacterium ginsengisoli DSM 22335. It holds 4 reactions and 1 gene.
The model file names no subsystems; reactions are grouped by the subsystem or pathway that their identifiers have in BiGG, VMH, KEGG or MetaCyc, so a group may be only a fragment of its pathway.

1. Alpha-glucuronidase, de-branching xylan
   H2O + Xylan (4 backbone units, 1 glcur side chain) ⇌ D-Glucuronate + Xylotetraose  (cytosol)

2. Exo-xylosidase
   3 H2O + Xylotetraose ⇌ 4 D-Xylose  (cytosol)
   Genes: WP_078830112.1

3. Exo-xylosidase
   2 H2O + Xylotriose ⇌ 3 D-Xylose  (cytosol)
   Genes: WP_078830112.1

4. Exo-xylosidase
   H2O + Xylobiose ⇌ 2 D-Xylose  (cytosol)
   Genes: WP_078830112.1